Organism: Acinetobacter parvus DSM 16617 = CIP 108168. Proteins placed by automatic annotation (unreviewed entries).

Sub-pathway: D-glyceraldehyde 3-phosphate and glycerone phosphate from D-glucose
Step 2 of 4: glucose-6-phosphate isomerase (EC 5.3.1.9). Genes: pgi (F988_00070, N8RUD5)
  alpha-D-glucose 6-phosphate = beta-D-fructose 6-phosphate [RHEA:11816]
Step 4 of 4: fructose-bisphosphate aldolase (EC 4.1.2.13). Genes: F988_01512 (N8RLL8)
  beta-D-fructose 1,6-bisphosphate = D-glyceraldehyde 3-phosphate + dihydroxyacetone phosphate [RHEA:14729]

Sub-pathway: D-glyceraldehyde 3-phosphate from glycerone phosphate
Step 1 of 1: triose-phosphate isomerase (EC 5.3.1.1). Genes: tpiA (F988_00291, N8RQ30)
  D-glyceraldehyde 3-phosphate = dihydroxyacetone phosphate [RHEA:18585]

Sub-pathway: pyruvate from D-glyceraldehyde 3-phosphate
Step 2 of 5: phosphoglycerate kinase (EC 2.7.2.3). Genes: pgk (F988_00528, N8RUT7)
  (2R)-3-phosphoglycerate + ATP = (2R)-3-phospho-glyceroyl phosphate + ADP [RHEA:14801]
Step 3 of 5: phosphoglycerate mutase (2,3-diphosphoglycerate-dependent) (EC 5.4.2.11); phosphoglycerate mutase (2,3-diphosphoglycerate-independent) (EC 5.4.2.12). Genes: gpmI (F988_00379, N8RPR1)
  (2R)-2-phosphoglycerate = (2R)-3-phosphoglycerate [RHEA:15901]
Step 4 of 5: phosphopyruvate hydratase (EC 4.2.1.11). Genes: eno (F988_01364, N8RQW6)
  (2R)-2-phosphoglycerate = phosphoenolpyruvate + H2O [RHEA:10164]

Pathway: glycolysis (carbohydrate degradation) in Acinetobacter parvus DSM 16617 = CIP 108168.
